Organism: Homo sapiens
Evidence: text mining, prediction, high-throughput screens or automatic expansion of pathway diagrams; not curated as such by hand

Text-mined or predicted regulation:
- Transcription factors without a cited paper, each regulates transcription of [this gene product]: CTCF, E2F1, EGR1, ETS1, FOXA1, GATA2, STAT1 [PAZAR, DoRothEA confidence D]; STAT3 [ENCODE-proximal]

Intercellular roles and location: intracellular, receptor, transmembrane

Target: FAAH2
Identifier: Q6GMR7
Protein name: Fatty-acid amide hydrolase 2